Glycine, serine and threonine metabolism in Clavibacter sepedonicus
Subsystem of KBase model GCF_000069225.1, a genome-scale metabolic model of Clavibacter sepedonicus. It holds 18 reactions and 21 genes.
The model file names no subsystems; reactions are grouped by the subsystem or pathway that their identifiers have in BiGG, VMH, KEGG or MetaCyc, so a group may be only a fragment of its pathway.

1. ATP:L-aspartate 4-phosphotransferase, EC 2.7.2.4
   ATP + L-Aspartate <-> ADP + 4-Phospho-L-aspartate  (cytosol)
   Genes: CMS_RS00815

2. L-Aspartate-4-semialdehyde:NADP+ oxidoreductase (phosphorylating), EC 1.2.1.11
   NADPH + H+ + 4-Phospho-L-aspartate -> NADP + Phosphate + L-Aspartate4-semialdehyde  (cytosol)
   Genes: CMS_RS00820

3. L-Homoserine:NAD+ oxidoreductase, EC 1.1.1.3
   NAD + L-Homoserine <-> NADH + H+ + L-Aspartate4-semialdehyde  (cytosol)
   Genes: CMS_RS07320

4. L-Homoserine:NADP+ oxidoreductase, EC 1.1.1.3
   NADP + L-Homoserine <-> NADPH + H+ + L-Aspartate4-semialdehyde  (cytosol)
   Genes: CMS_RS07320

5. ATP:(R)-glycerate 3-phosphotransferase, EC 2.7.1.31
   ATP + Glycerate <-> ADP + H+ + 3-Phosphoglycerate  (cytosol)
   Genes: CMS_RS15210

6. 3-Phospho-D-glycerate:NAD+ 2-oxidoreductase, EC 1.1.1.95
   NAD + 3-Phosphoglycerate <-> NADH + H+ + 3-Phosphonooxypyruvate  (cytosol)
   Genes: serA

7. 3-Phosphoserine:2-oxoglutarate aminotransferase, EC 2.6.1.52
   2-Oxoglutarate + phosphoserine <-> L-Glutamate + 3-Phosphonooxypyruvate  (cytosol)
   Genes: serC

8. ATP:L-homoserine O-phosphotransferase, EC 2.7.1.39
   ATP + L-Homoserine <-> ADP + H+ + O-Phospho-L-homoserine  (cytosol)
   Genes: thrB

9. O-phospho-L-homoserine phosphate-lyase (adding water;L-threonine-forming), EC 4.2.3.1, 4.2.99.2
   H2O + O-Phospho-L-homoserine -> Phosphate + L-Threonine  (cytosol)
   Genes: thrC

10. L-threonine ammonia-lyase (2-oxobutanoate-forming), EC 4.3.1.19
   L-Threonine -> NH3 + 2-Oxobutyrate  (cytosol)
   Genes: ilvA

11. L-threonine acetaldehyde-lyase (glycine-forming), EC 4.1.2.5
   L-Threonine <-> Glycine + Acetaldehyde  (cytosol)
   Genes: CMS_RS09585

12. 5,10-Methylenetetrahydrofolate:glycine hydroxymethyltransferase, EC 2.1.2.1
   H2O + Glycine + 5-10-Methylenetetrahydrofolate <-> L-Serine + Tetrahydrofolate  (cytosol)
   Genes: glyA

13. L-serine ammonia-lyase, EC 4.2.1.13, 4.3.1.17, 4.3.1.19
   L-Serine -> NH3 + Pyruvate  (cytosol)
   Genes: CMS_RS11585

14. L-serine hydro-lyase [adding 1-C-(indol-3-yl)glycerol 3-phosphate; L-tryptophan and glyceraldehyde-3-phosphate-forming], EC 4.2.1.20
   L-Serine + Indoleglycerol phosphate -> H2O + L-Tryptophan + Glyceraldehyde3-phosphate  (cytosol)
   Genes: trpB and trpA

15. S-aminomethyldihydrolipoylprotein:(6S)-tetrahydrofolate aminomethyltransferase (ammonia-forming), EC 2.1.2.10
   Tetrahydrofolate + S-Aminomethyldihydrolipoylprotein -> NH3 + 5-10-Methylenetetrahydrofolate + Dihydrolipolprotein  (cytosol)
   Genes: gcvH and gcvT

16. dihydrolipoylprotein:NAD+ oxidoreductase, EC 1.8.1.4
   NAD + Dihydrolipolprotein <-> NADH + H+ + Lipoylprotein  (cytosol)
   Genes: (CMS_RS11430 and CMS_RS03040) or (gcvH and gcvP) or gcvH

17. glycine:lipoylprotein oxidoreductase (decarboxylating and acceptor-aminomethylating), EC 1.4.4.2
   Glycine + H+ + Lipoylprotein -> CO2 + S-Aminomethyldihydrolipoylprotein  (cytosol)
   Genes: gcvP

18. O-phospho-L-serine phosphohydrolase, EC 3.1.3.3
   H2O + phosphoserine -> Phosphate + L-Serine  (cytosol)
   Genes: CMS_RS12605 and serB